A KEGG organism pathway
Organism: Mycolicibacter virginiensis (Prokaryotes > Bacteria > Actinomycetota > Mycolicibacter)
The steps and any description are KEGG's general ones. This genome's genes are matched to them by orthology.

[Reactions]
  L-Asparagine => L-Aspartate. L-Asparagine + H2O <=> L-Aspartate + Ammonia (R00485, EC 3.5.1.1). Catalysed by L-asparaginase: MJO54_12245.
  Glycine <=> L-Serine. 5,10-Methylenetetrahydrofolate + Glycine + H2O <=> Tetrahydrofolate + L-Serine (R00945, EC 2.1.2.1). Catalysed by glycine hydroxymethyltransferase: MJO54_05965.

The pathway described above: Cyanoamino acid metabolism - Mycolicibacter virginiensis
KEGG pathway mvm00460
Class: Metabolism > Metabolism of other amino acids
